AMP biosynthesis via salvage pathway in Aquisalimonas asiatica

Class: Purine metabolism. Proteins placed by automatic annotation (unreviewed entries).

Sub-pathway: AMP from ADP
Step 1 of 1: adenylate kinase (EC 2.7.4.3). Genes: adk (SAMN04488052_10149, A0A1H8PMM1)
  AMP + ATP = 2 ADP [RHEA:12973]
